D-glycero-D-manno-heptose 7-phosphate biosynthesis in Aliivibrio wodanis

Class: Carbohydrate biosynthesis. Proteins placed by automatic annotation (unreviewed entries).

Sub-pathway: D-glycero-alpha-D-manno-heptose 7-phosphate and D-glycero-beta-D-manno-heptose 7-phosphate from sedoheptulose 7-phosphate
Step 1 of 1: D-sedoheptulose-7-phosphate isomerase (EC 5.3.1.28). Genes: diaA (AWOD_I_0385, A0A090IQ94), gmhA (AWOD_I_2050, A0A090IUP2)
  2 D-sedoheptulose 7-phosphate = D-glycero-alpha-D-manno-heptose 7-phosphate + D-glycero-beta-D-manno-heptose 7-phosphate [RHEA:27489]
